# Pantothenate and CoA biosynthesis - Metapseudomonas otitidis
KEGG pathway poj00770
Organism: Metapseudomonas otitidis (Prokaryotes > Bacteria > other Gammaproteobacteria > Metapseudomonas)
Projected from a reference pathway through KEGG orthologs, so not all of it need apply to this organism.
Class: Metabolism > Metabolism of cofactors and vitamins

Pantothenate biosynthesis, valine/L-aspartate => pantothenate (module M00119, complete in this genome)
1. L-Valine <=> 3-Methyl-2-oxobutanoic acid. L-Valine + 2-Oxoglutarate <=> 3-Methyl-2-oxobutanoic acid + L-Glutamate (R01214, EC 2.6.1.42). Catalysed by branched-chain amino acid aminotransferase: ilvE (PtoMrB4_51450).
2. 3-Methyl-2-oxobutanoic acid => 2-Dehydropantoate. 5,10-Methylenetetrahydrofolate + 3-Methyl-2-oxobutanoic acid + H2O <=> Tetrahydrofolate + 2-Dehydropantoate (R01226, EC 2.1.2.11). Catalysed by 3-methyl-2-oxobutanoate hydroxymethyltransferase: panB1 (PtoMrB4_20840), panB (PtoMrB4_48380).
3. 2-Dehydropantoate <=> (R)-Pantoate. (R)-Pantoate + NADP+ <=> 2-Dehydropantoate + NADPH + H+ (R02472, EC 1.1.1.169). Catalysed by 2-dehydropantoate 2-reductase: panE (PtoMrB4_12620), panE-1 (PtoMrB4_18450).
4. New starting compound: L-Aspartate => beta-Alanine. L-Aspartate <=> beta-Alanine + CO2 (R00489, EC 4.1.1.11). Catalysed by aspartate 1-decarboxylase: panD (PtoMrB4_48400).
5. (R)-Pantoate + beta-Alanine => Pantothenate. ATP + (R)-Pantoate + beta-Alanine <=> AMP + Diphosphate + Pantothenate (R02473, EC 6.3.2.1). Catalysed by pantoate--beta-alanine ligase: panC (PtoMrB4_48390).

Coenzyme A biosynthesis, pantothenate => CoA (module M00120, complete in this genome)
1. Pantothenate => D-4'-Phosphopantothenate. ATP + Pantothenate <=> ADP + D-4'-Phosphopantothenate (R03018, EC 2.7.1.33). Catalysed by type III pantothenate kinase: coaX (PtoMrB4_06460).
2. D-4'-Phosphopantothenate => (R)-4'-Phosphopantothenoyl-L-cysteine. CTP + D-4'-Phosphopantothenate + L-Cysteine <=> CMP + Diphosphate + (R)-4'-Phosphopantothenoyl-L-cysteine (R04231, EC 6.3.2.5). Catalysed by phosphopantothenoylcysteine decarboxylase / phosphopantothenate---cysteine ligase: coaC (PtoMrB4_01640).
3. (R)-4'-Phosphopantothenoyl-L-cysteine => Pantetheine 4'-phosphate. (R)-4'-Phosphopantothenoyl-L-cysteine <=> Pantetheine 4'-phosphate + CO2 (R03269, EC 4.1.1.36). Catalysed by phosphopantothenoylcysteine decarboxylase / phosphopantothenate---cysteine ligase: coaC.
4. Pantetheine 4'-phosphate <=> Dephospho-CoA. ATP + Pantetheine 4'-phosphate <=> Diphosphate + Dephospho-CoA (R03035, EC 2.7.7.3). Catalysed by pantetheine-phosphate adenylyltransferase: coaD (PtoMrB4_03480).
5. Dephospho-CoA => CoA. ATP + Dephospho-CoA <=> ADP + CoA (R00130, EC 2.7.1.24). Catalysed by dephospho-CoA kinase: coaE (PtoMrB4_11270).

Further reactions
  Pantetheine 4'-phosphate <=> Dephospho-CoA. Dephospho-CoA + H2O <=> Pantetheine 4'-phosphate + AMP (R03036, EC 3.6.1.9). Catalysed by nucleoside triphosphate diphosphatase: PtoMrB4_42870.
  CoA + Apo-[acyl-carrier protein] => Acyl-carrier protein + Adenosine 3',5'-bisphosphate. CoA + Apo-[acyl-carrier protein] <=> Adenosine 3',5'-bisphosphate + Acyl-carrier protein (R01625, EC 2.7.8.7). Catalysed by enterobactin synthetase component D / holo-[acyl-carrier protein] synthase: PtoMrB4_15830.
  Acyl-carrier protein => Pantetheine 4'-phosphate + Apo-[acyl-carrier protein]. Acyl-carrier protein + H2O <=> Pantetheine 4'-phosphate + Apo-[acyl-carrier protein] (R01623, EC 3.1.4.14). Catalysed by acyl carrier protein phosphodiesterase: PtoMrB4_12980.
  Pyruvate => (S)-2-Acetolactate. (S)-2-Acetolactate + CO2 <=> 2 Pyruvate (R00226, EC 2.2.1.6). Catalysed by acetolactate synthase I/II/III large subunit: PtoMrB4_02670, ilvB (PtoMrB4_20910), PtoMrB4_37300, ilvI (PtoMrB4_48120); acetolactate synthase I/III small subunit: ilvH (PtoMrB4_48110).
  (S)-2-Acetolactate => (R)-2,3-Dihydroxy-3-methylbutanoate. (R)-2,3-Dihydroxy-3-methylbutanoate + NADP+ <=> (S)-2-Acetolactate + NADPH + H+ (R04439, EC 1.1.1.86). Catalysed by ketol-acid reductoisomerase: ilvC (PtoMrB4_48090).
  (R)-2,3-Dihydroxy-3-methylbutanoate => 3-Methyl-2-oxobutanoic acid. (R)-2,3-Dihydroxy-3-methylbutanoate <=> 3-Methyl-2-oxobutanoic acid + H2O (R04441, EC 4.2.1.9). Catalysed by dihydroxy-acid dehydratase: ilvD (PtoMrB4_03370).
  Pantetheine => Pantetheine 4'-phosphate. ATP + Pantetheine <=> ADP + Pantetheine 4'-phosphate (R02971, EC 2.7.1.33). Catalysed by type III pantothenate kinase: coaX.
  N-((R)-Pantothenoyl)-L-cysteine => (R)-4'-Phosphopantothenoyl-L-cysteine. ATP + N-((R)-Pantothenoyl)-L-cysteine <=> ADP + (R)-4'-Phosphopantothenoyl-L-cysteine (R04391, EC 2.7.1.33). Catalysed by type III pantothenate kinase: coaX.

Modules complete in this genome
  Valine/isoleucine biosynthesis, pyruvate => valine / 2-oxobutanoate => isoleucine (M00019)
  Pantothenate biosynthesis, valine/L-aspartate => pantothenate (M00119)
  Coenzyme A biosynthesis, pantothenate => CoA (M00120)
